Minicystis-rosea (paromita98/RECONSTRUCTION-OF-GENOME-SCALE-METABOLIC-MODEL): syringetin biosynthesis
Organism: Minicystis rosea
6 reactions.

1. flavonoid,NADPH:oxygen oxidoreductase (3'-hydroxylating), EC 1.14.14.82, 1.14.13.21
   H+ + O2 + NADPH + Naringenin => H2O + NADP + Eriodictyol  (cytosol)

2. flavonoid,NADPH:oxygen oxidoreductase (3'-hydroxylating), EC 1.14.14.82, 1.14.13.21
   H+ + O2 + NADPH + Aromadendrin => H2O + NADP + Taxifolin  (cytosol)

3. flavonoid,NADPH:oxygen oxidoreductase (3'-hydroxylating), EC 1.14.14.82, 1.14.13.21
   H+ + O2 + NADPH + Apigenin => H2O + NADP + Luteolin  (cytosol)

4. flavonoid,NADPH:oxygen oxidoreductase (3'-hydroxylating), EC 1.14.14.82, 1.14.13.21
   O2 + NADPH + Luteolin => H2O + NADP + Quercetin  (cytosol)

5. flavonoid,NADPH:oxygen oxidoreductase (3'-hydroxylating), EC 1.14.14.82, 1.14.13.21
   H+ + O2 + NADPH + Liquiritigenin => H2O + NADP + Butin  (cytosol)

6. flavonoid,NADPH:oxygen oxidoreductase (3'-hydroxylating), EC 1.14.14.82, 1.14.13.21
   H+ + O2 + NADPH + Garbanzol => H2O + NADP + Fustin  (cytosol)